# Protein translocation > nucleus > nucleocytoplasmic transport > nuclear pore complex (NPC) > inner ring > scaffold nucleoporin (NUP205)

Organism: Gossypium hirsutum
Source: MapMan bin assignment (PLAZA 5.0)

Genes assigned to this bin (2):
- Gohir.D07G039800
- Gohir.A07G035800

Identifier: 23.5.1.1.2.1
Parent bin: Protein translocation > nucleus > nucleocytoplasmic transport > nuclear pore complex (NPC) > inner ring
